# Propanoate metabolism - Candidatus Mycoplasma mahonii
KEGG pathway mmah00640
Organism: Candidatus Mycoplasma mahonii (Prokaryotes > Bacteria > Mycoplasmatota > Mycoplasma)
The steps and any description are KEGG's general ones. This genome's genes are matched to them by orthology.
Only part of this genome's gene assignments is listed here.
Class: Metabolism > Carbohydrate metabolism

Reactions
Enzyme N6-(dihydrolipoyl)lysine => Enzyme N6-(lipoyl)lysine. Enzyme N6-(dihydrolipoyl)lysine + NAD+ <=> Enzyme N6-(lipoyl)lysine + NADH + H+ (R07618, EC 1.8.1.4). Catalysed by dihydrolipoyl dehydrogenase: lpdA (O3I44_00005).
